MapMan bin: RNA biosynthesis > RNA polymerase II-dependent transcription > transcription co-activation > MEDIATOR complex > regulatory kinase module > component MED12
Species: Asparagus officinalis
Database: MapMan bin assignment (PLAZA 5.0)
Identifier: 15.3.4.4.4.1
Parent bin: RNA biosynthesis > RNA polymerase II-dependent transcription > transcription co-activation > MEDIATOR complex > regulatory kinase module

Genes assigned to this bin (2):
- evm.TU.AsparagusV1_02.1624.V1.1
- evm.TU.AsparagusV1_Unassigned.210.V1.1
